# RNA biosynthesis > RNA polymerase II-dependent transcription > transcription co-activation > MEDIATOR complex > regulatory kinase module > component CycC

Organism: Physcomitrium patens
Source: MapMan bin assignment (PLAZA 5.0)

Genes assigned to this bin (2):
- LOC112276055 (cyclin-C1-1)
- LOC112276427 (cyclin-C1-1)

Identifier: 15.3.4.4.4.4
Parent bin: RNA biosynthesis > RNA polymerase II-dependent transcription > transcription co-activation > MEDIATOR complex > regulatory kinase module
